Tryptophan metabolism in Fragaria vesca

Organism: Fragaria vesca. PlantSEED functional roles with their genes and reactions; genes were assigned by protein similarity to curated Arabidopsis enzymes.

Anthranilate synthase, aminase component (EC 4.1.3.27)
  genes: mrna20939.1-v1.0-hybrid
  L-Glutamine + Chorismate => Pyruvate + L-Glutamate + H+ + Anthranilate
Phosphoribosylanthranilate isomerase (EC 5.3.1.24)
  genes: mrna20984.1-v1.0-hybrid, mrna22760.1-v1.0-hybrid
  N-5-phosphoribosyl-anthranilate <=> 1-(2-carboxyphenylamino)-1-deoxyribulose 5-phosphate
Tryptophan synthase alpha chain (EC 4.2.1.20)
  genes: mrna08187.1-v1.0-hybrid
  Indoleglycerol phosphate <=> Glyceraldehyde3-phosphate + indol
Tryptophan synthase beta chain (EC 4.2.1.20)
  genes: mrna03204.1-v1.0-hybrid, mrna23685.1-v1.0-hybrid
  L-Serine + indol => H2O + L-Tryptophan

Class: Amino acids

MetaCyc pathways covered: L-tryptophan biosynthesis